Pathway: Glycolysis / Gluconeogenesis - Alkalitalea saponilacus
KEGG pathway asx00010
Organism: Alkalitalea saponilacus (Prokaryotes > Bacteria > Bacteroidota > Alkalitalea)
Projected from a reference pathway through KEGG orthologs, so not all of it need apply to this organism.
Only part of this genome's gene assignments is listed here.
Class: Metabolism > Carbohydrate metabolism

Glycolysis is the process of converting glucose into pyruvate and generating small amounts of ATP (energy) and NADH (reducing power). It is a central pathway that produces important precursor metabolites: six-carbon compounds of glucose-6P and fructose-6P and three-carbon compounds of glycerone-P, glyceraldehyde-3P, glycerate-3P, phosphoenolpyruvate, and pyruvate. Acetyl-CoA, another important precursor metabolite, is produced by oxidative decarboxylation of pyruvate. When the enzyme genes of this pathway are examined in completely sequenced genomes, the reaction steps of three-carbon compounds from glycerone-P to pyruvate form a conserved core module, which is found in almost all organisms and which sometimes contains operon structures in bacterial genomes. Gluconeogenesis is a synthesis pathway of glucose from noncarbohydrate precursors. It is essentially a reversal of glycolysis with minor variations of alternative paths.

Glycolysis (Embden-Meyerhof pathway), glucose => pyruvate (module M00001, complete in this genome):
1) alpha-D-Glucose => alpha-D-Glucose 6-phosphate. ATP + alpha-D-Glucose <=> ADP + alpha-D-Glucose 6-phosphate (R01786, EC 2.7.1.2). Catalysed by glucokinase: CDL62_00065, CDL62_00070, CDL62_12450.
2) alpha-D-Glucose 6-phosphate <=> D-Fructose 6-phosphate (R13199, EC 5.3.1.9). Catalysed by glucose-6-phosphate isomerase: CDL62_06960.
3) D-Fructose 6-phosphate => D-Fructose 1,6-bisphosphate. ATP + D-Fructose 6-phosphate <=> ADP + D-Fructose 1,6-bisphosphate (R00756, EC 2.7.1.11). Catalysed by ATP-dependent phosphofructokinase / diphosphate-dependent phosphofructokinase: CDL62_08045.
4) D-Fructose 1,6-bisphosphate <=> Glycerone phosphate + D-Glyceraldehyde 3-phosphate (R01068, EC 4.1.2.13). Catalysed by fructose-bisphosphate aldolase, class II: fba (CDL62_11865).
5) Glycerone phosphate <=> D-Glyceraldehyde 3-phosphate. D-Glyceraldehyde 3-phosphate <=> Glycerone phosphate (R01015, EC 5.3.1.1). Catalysed by triosephosphate isomerase (TIM): CDL62_17580.
6) D-Glyceraldehyde 3-phosphate <=> 3-Phospho-D-glyceroyl phosphate. D-Glyceraldehyde 3-phosphate + Orthophosphate + NAD+ <=> 3-Phospho-D-glyceroyl phosphate + NADH + H+ (R01061, EC 1.2.1.12). Catalysed by glyceraldehyde 3-phosphate dehydrogenase (phosphorylating): gap (CDL62_03175).
7) 3-Phospho-D-glyceroyl phosphate <=> 3-Phospho-D-glycerate. ATP + 3-Phospho-D-glycerate <=> ADP + 3-Phospho-D-glyceroyl phosphate (R01512, EC 2.7.2.3). Catalysed by phosphoglycerate kinase: pgk (CDL62_10145).
8) 3-Phospho-D-glycerate <=> 2-Phospho-D-glycerate. 2-Phospho-D-glycerate <=> 3-Phospho-D-glycerate (R01518, EC 5.4.2.12). Catalysed by 2,3-bisphosphoglycerate-independent phosphoglycerate mutase: CDL62_11310; 2,3-bisphosphoglycerate-independent phosphoglycerate mutase: CDL62_16530.
9) 2-Phospho-D-glycerate <=> Phosphoenolpyruvate. 2-Phospho-D-glycerate <=> Phosphoenolpyruvate + H2O (R00658, EC 4.2.1.11). Catalysed by enolase 1/2/3: CDL62_04495.
10) Phosphoenolpyruvate => Pyruvate. ATP + Pyruvate <=> ADP + Phosphoenolpyruvate (R00200, EC 2.7.1.40). Catalysed by pyruvate kinase: pyk (CDL62_17530).

Pyruvate oxidation, pyruvate => acetyl-CoA (module M00307, complete in this genome):
1) Pyruvate + Thiamin diphosphate => 2-(alpha-Hydroxyethyl)thiamine diphosphate. Reaction R00014.
2) 2-(alpha-Hydroxyethyl)thiamine diphosphate + Enzyme N6-(lipoyl)lysine => [Dihydrolipoyllysine-residue acetyltransferase] S-acetyldihydrolipoyllysine + Thiamin diphosphate. Reaction R03270.
3) [Dihydrolipoyllysine-residue acetyltransferase] S-acetyldihydrolipoyllysine <=> Acetyl-CoA + Enzyme N6-(dihydrolipoyl)lysine. Acetyl-CoA + Enzyme N6-(dihydrolipoyl)lysine <=> CoA + [Dihydrolipoyllysine-residue acetyltransferase] S-acetyldihydrolipoyllysine (R02569, EC 2.3.1.12). Catalysed by pyruvate dehydrogenase E2 component (dihydrolipoyllysine-residue acetyltransferase): CDL62_02185.
Alternative to steps 1-3: Pyruvate => Acetyl-CoA. Pyruvate + CoA + NAD+ <=> Acetyl-CoA + CO2 + NADH + H+ (R00209, EC 1.2.1.104). Catalysed by dihydrolipoyl dehydrogenase: lpdA (CDL62_02180), lpdA (CDL62_02380), CDL62_04240; pyruvate dehydrogenase E2 component (dihydrolipoyllysine-residue acetyltransferase): CDL62_02185. Alternatively: 2 Reduced ferredoxin + Acetyl-CoA + CO2 + 2 H+ <=> 2 Oxidized ferredoxin + Pyruvate + CoA (R01196, EC 1.2.7.1, 1.2.7.11). Catalysed by 2-oxoglutarate/2-oxoacid ferredoxin oxidoreductase subunit alpha: CDL62_01475, CDL62_04920; 2-oxoglutarate/2-oxoacid ferredoxin oxidoreductase subunit beta: CDL62_01470, CDL62_04925; pyruvate-ferredoxin/flavodoxin oxidoreductase: nifJ (CDL62_13540). Alternatively: Pyruvate + CoA + Oxidized flavodoxin <=> Acetyl-CoA + CO2 + Reduced flavodoxin (R10866, EC 1.2.8.1). Catalysed by pyruvate-ferredoxin/flavodoxin oxidoreductase: nifJ.
4) Enzyme N6-(dihydrolipoyl)lysine <=> Enzyme N6-(lipoyl)lysine. Enzyme N6-(dihydrolipoyl)lysine + NAD+ <=> Enzyme N6-(lipoyl)lysine + NADH + H+ (R07618, EC 1.8.1.4). Catalysed by dihydrolipoyl dehydrogenase: lpdA, CDL62_04240.

Further reactions:
alpha-D-Glucose <=> beta-D-Glucose (R01602, EC 5.1.3.3). Catalysed by aldose 1-epimerase: CDL62_06115, CDL62_06455.
beta-D-Glucose => beta-D-Glucose 6-phosphate. ATP + beta-D-Glucose <=> ADP + beta-D-Glucose 6-phosphate (R01600, EC 2.7.1.2). Catalysed by glucokinase: CDL62_00065, CDL62_00070, CDL62_12450.
alpha-D-Glucose 6-phosphate <=> beta-D-Glucose 6-phosphate (R02739, EC 5.1.3.15, 5.3.1.9). Catalysed by glucose-6-phosphate 1-epimerase: CDL62_10935; glucose-6-phosphate isomerase: CDL62_06960.
alpha-D-Glucose 6-phosphate <=> beta-D-Fructose 6-phosphate (R02740, EC 5.3.1.9). Catalysed by glucose-6-phosphate isomerase: CDL62_06960.
D-Fructose 6-phosphate <=> D-Fructose 1,6-bisphosphate. Diphosphate + D-Fructose 6-phosphate <=> Orthophosphate + D-Fructose 1,6-bisphosphate (R00764, EC 2.7.1.90). Catalysed by diphosphate-dependent phosphofructokinase: CDL62_17315; ATP-dependent phosphofructokinase / diphosphate-dependent phosphofructokinase: CDL62_08045.
Pyruvate <=> Phosphoenolpyruvate. ATP + Pyruvate + Orthophosphate <=> AMP + Phosphoenolpyruvate + Diphosphate (R00206, EC 2.7.9.1). Catalysed by pyruvate, orthophosphate dikinase: CDL62_03790.
Acetyl-CoA => Acetate. ATP + Acetate + CoA <=> ADP + Acetyl-CoA + Orthophosphate (R00229, EC 6.2.1.13). Catalysed by acetate---CoA ligase (ADP-forming): CDL62_01500.
Ethanol <=> Acetaldehyde. Ethanol + NADP+ <=> Acetaldehyde + NADPH + H+ (R00746, EC 1.1.1.2). Catalysed by alcohol dehydrogenase (NADP+): CDL62_06350.
D-Glucose 1-phosphate => alpha-D-Glucose. D-Glucose 1-phosphate + H2O <=> alpha-D-Glucose + Orthophosphate (R00947, EC 3.1.3.10). Catalysed by glucose-1-phosphatase: CDL62_07185.
D-Glucose 1-phosphate <=> alpha-D-Glucose 6-phosphate (R00959, EC 5.4.2.2). Catalysed by phosphoglucomutase: CDL62_17490.

Modules complete in this genome:
Glycolysis, core module involving three-carbon compounds (M00002)
Glycolysis (Embden-Meyerhof pathway), glucose => pyruvate (M00001)
Pyruvate oxidation, pyruvate => acetyl-CoA (M00307)
